Organism: Ananas comosus
Source: MapMan bin assignment (PLAZA 5.0)

Genes assigned to this bin (1):
- Aco008305

MapMan bin: Solute transport > carrier-mediated transport > potassium/sodium cation transporter (HKT)
Identifier: 24.2.19
Parent bin: Solute transport > carrier-mediated transport
